Anaplerotic Reactions in Microbacterium resistens NBRC 103078
Subsystem of EMBL GEMs Microbacterium resistens NBRC 103078, a genome-scale metabolic model of Microbacterium resistens NBRC 103078. It holds 7 reactions and 8 genes.
The model file names no subsystems; reactions are grouped by the subsystem or pathway that their identifiers have in BiGG, VMH, KEGG or MetaCyc, so a group may be only a fragment of its pathway.

reaction | equation | compartment | EC | gene rule | PMID
ICL: Isocitrate lyase | Isocitrate -> Glyoxylate + Succinate | cytosol | 4.1.3.1 | WP_067243281.1 | -
MALS: Malate synthase | Acetyl-CoA + Glyoxylate + H2O -> CoA + H+ + L-Malate | cytosol | 2.3.3.9 | WP_067243282.1 or WP_067250531.1 | -
ME2: Malic enzyme (NADP) | L-Malate + NADP+ -> CO2 + NADPH + Pyruvate | cytosol | 1.1.1.40 | WP_067248613.1 | -
PPA: Inorganic diphosphatase | H2O + Diphosphate -> H+ + 2 Phosphate | cytosol | 3.6.1.1 | K8F61_RS17740 or ppa | -
PPA2: Inorganic triphosphatase | H2O + Inorganic triphosphate -> H+ + Phosphate + Diphosphate | cytosol | 3.6.1.25 | K8F61_RS17740 | -
PPC: Phosphoenolpyruvate carboxylase | CO2 + H2O + Phosphoenolpyruvate -> H+ + Oxaloacetate + Phosphate | cytosol | 4.1.1.31 | WP_067245115.1 | -
PPCK: Phosphoenolpyruvate carboxykinase | ATP + Oxaloacetate -> ADP + CO2 + Phosphoenolpyruvate | cytosol | 4.1.1.49 | WP_067247801.1 | -

Genes: WP_067243281.1, WP_067243282.1, WP_067250531.1, WP_067248613.1, K8F61_RS17740, ppa, WP_067245115.1, WP_067247801.1